Organism: Brachypodium distachyon
Source: MapMan bin assignment (PLAZA 5.0)

Component (2):
LOC100846690, LOC100823150

E2 component Ubc7/13/14 (2):
LOC100840726 LOC100841313

Adaptor component HRD3 (1):
- LOC100839974 (ERAD-associated E3 ubiquitin-protein ligase component HRD3)

Substrate recruitment component OS9 (1):
- LOC100833774 (protein OS-9 homolog)

Plant-specific component EBS7 (1):
LOC100838229

Plant-specific component PAWH (1):
LOC100838340

MapMan bin: Protein homeostasis > ubiquitin-proteasome system > membrane-associated protein degradation > ER-associated protein degradation (ERAD) > HRD1 E3 ubiquitin ligase complex
Identifier: 19.2.4.2.1
Parent bin: Protein homeostasis > ubiquitin-proteasome system > membrane-associated protein degradation > ER-associated protein degradation (ERAD)
Child terms with annotated genes: Protein homeostasis > ubiquitin-proteasome system > membrane-associated protein degradation > ER-associated protein degradation (ERAD) > HRD1 E3 ubiquitin ligase complex > E3 ubiquitin ligase component HRD1 (2); Protein homeostasis > ubiquitin-proteasome system > membrane-associated protein degradation > ER-associated protein degradation (ERAD) > HRD1 E3 ubiquitin ligase complex > E2 ubiquitin-conjugating component Ubc7/13/14 (2); Protein homeostasis > ubiquitin-proteasome system > membrane-associated protein degradation > ER-associated protein degradation (ERAD) > HRD1 E3 ubiquitin ligase complex > adaptor protein component HRD3 (1); Protein homeostasis > ubiquitin-proteasome system > membrane-associated protein degradation > ER-associated protein degradation (ERAD) > HRD1 E3 ubiquitin ligase complex > substrate recruitment component OS9 (1); Protein homeostasis > ubiquitin-proteasome system > membrane-associated protein degradation > ER-associated protein degradation (ERAD) > HRD1 E3 ubiquitin ligase complex > associated plant-specific component EBS7 (1); Protein homeostasis > ubiquitin-proteasome system > membrane-associated protein degradation > ER-associated protein degradation (ERAD) > HRD1 E3 ubiquitin ligase complex > associated plant-specific component PAWH (1)
